Desulfurococcaceae archaeon MEX13E-LK6-19

Carbohydrate-active enzymes of this genome, by CAZy family (locus or protein name [GenBank protein]).
Taxonomy ID: 2822207
Lineage: cellular organisms; Archaea; Thermoproteati; Thermoproteota; Thermoprotei; Desulfurococcales; Desulfurococcaceae; unclassified Desulfurococcaceae
Glycoside Hydrolases (GH) in 23 proteins; GlycosylTransferases (GT) in 24 proteins; Carbohydrate Esterases (CE) in 1 proteins

GH1
  J4526_06580 [WFO76362.1]
GH5
  J4526_00395 [WFO75403.1]
GH38
  J4526_06020 (fragment) [WFO74638.1]
  J4526_05225 [WFO76232.1]
GH42
  J4526_08630 (fragment) [WFO75124.1]
GH57
  J4526_05565 [WFO74553.1]
  J4526_05590 [WFO74557.1]
  J4526_05555 [WFO76347.1]
  J4526_05600 [WFO74559.1]
GH65
  J4526_06130 [WFO74656.1]
GH84
  J4526_00740 [WFO75461.1]
GH99
  J4526_08045 [WFO75013.1]
  J4526_06460 [WFO74718.1]
GH122
  J4526_08130 [WFO75030.1]
GH130
  J4526_06835 [WFO74784.1]
  J4526_08285 [WFO75059.1]
  J4526_08590 [WFO75116.1]
  J4526_02925 [WFO75831.1]
GH191
  J4526_06420 [WFO74711.1]
GHnc
  J4526_02880 [WFO75823.1]
  J4526_08650 [WFO75128.1]
  J4526_07365 [WFO74881.1]
  J4526_06030 [WFO74640.1]
GT2
  J4526_09420 [WFO75266.1]
  J4526_03760 [WFO75972.1]
  J4526_03810 [WFO75982.1]
  J4526_03665 [WFO75954.1]
  J4526_06005 [WFO74635.1]
  J4526_05015 [WFO76194.1]
  J4526_05650 [WFO76349.1]
  J4526_01190 [WFO75539.1]
  J4526_06965 [WFO74808.1]
  J4526_03775 [WFO75975.1]
  J4526_04885 [WFO76169.1]
GT4
  J4526_03780 [WFO75976.1]
  J4526_06940 (fragment) [WFO74803.1]
  J4526_06955 [WFO74806.1]
  J4526_03765 [WFO75973.1]
  J4526_03795 [WFO75979.1]
  J4526_06060 (fragment) [WFO76354.1]
  J4526_05795 [WFO74596.1]
GT5
  J4526_05585 [WFO74556.1]
GT35
  J4526_09280 [WFO75241.1]
GT66
  J4526_00020 [WFO75334.1]
GT81
  J4526_06025 [WFO74639.1]
GT115
  J4526_02110 [WFO75691.1]
GTnc
  J4526_08175 [WFO75038.1]
CE9
  J4526_08740 (NagA) [WFO75146.1]